Inositol phosphate metabolism - Aerococcus urinaeequi
KEGG pathway aui00562
Organism: Aerococcus urinaeequi (Prokaryotes > Bacteria > Bacilli > Aerococcus)
Projected from a reference pathway through KEGG orthologs, so not all of it need apply to this organism.
Class: Metabolism > Carbohydrate metabolism

[Reactions]
  1D-myo-Inositol 3-phosphate => myo-Inositol. 1D-myo-Inositol 3-phosphate + H2O <=> myo-Inositol + Orthophosphate (R01187, EC 3.1.3.25). Catalysed by myo-inositol-1(or 4)-monophosphatase: APT62_02690.
  Inositol 1-phosphate => myo-Inositol. Inositol 1-phosphate + H2O <=> myo-Inositol + Orthophosphate (R01185, EC 3.1.3.25). Catalysed by myo-inositol-1(or 4)-monophosphatase: APT62_02690.
  2-Deoxy-5-keto-D-gluconic acid 6-phosphate => Glycerone phosphate + 3-Oxopropanoate. 2-Deoxy-5-keto-D-gluconic acid 6-phosphate <=> 3-Oxopropanoate + Glycerone phosphate (R05378, EC 4.1.2.29). Catalysed by 6-phospho-5-dehydro-2-deoxy-D-gluconate aldolase: APT62_08645.
  Glycerone phosphate => D-Glyceraldehyde 3-phosphate. D-Glyceraldehyde 3-phosphate <=> Glycerone phosphate (R01015, EC 5.3.1.1). Catalysed by triosephosphate isomerase (TIM): tpiA (APT62_05410).
  myo-Inositol 4-phosphate => myo-Inositol. myo-Inositol 4-phosphate + H2O <=> myo-Inositol + Orthophosphate (R01186, EC 3.1.3.25). Catalysed by myo-inositol-1(or 4)-monophosphatase: APT62_02690.
  scyllo-Inositol <=> 2,4,6/3,5-Pentahydroxycyclohexanone. scyllo-Inositol + NADP+ <=> 2,4,6/3,5-Pentahydroxycyclohexanone + NADPH + H+ (R09954, EC 1.1.1.-). Catalysed by scyllo-inositol 2-dehydrogenase (NADP+): APT62_03395, APT62_04000.
